Organism: Lonicera japonica
Source: MapMan bin assignment (PLAZA 5.0)

Genes assigned to this bin (1):
- Lj7P604T32

MapMan bin: Photosynthesis > photophosphorylation > photosystem II > assembly > psbJ/psbN-translation activator (LPE1)
Identifier: 1.1.1.3.20
Parent bin: Photosynthesis > photophosphorylation > photosystem II > assembly
